RNA polymerase - Streptococcus ilei I-P16
KEGG pathway sip03020
Organism: Streptococcus ilei I-P16 (Prokaryotes > Bacteria > Bacilli > Streptococcus)
Derived from the reference map by orthology, which does not show that the pathway is active here.
Class: Genetic Information Processing > Transcription

[Genes]
  N597_00205: DNA-directed RNA polymerase subunit beta [K03043; EC 2.7.7.6]
  N597_00210: DNA-directed RNA polymerase subunit beta' [K03046; EC 2.7.7.6]
  N597_09945: DNA-directed RNA polymerase subunit alpha [K03040; EC 2.7.7.6]
  N597_01605: DNA-directed RNA polymerase subunit omega [K03060; EC 2.7.7.6]
  N597_00860: DNA-directed RNA polymerase subunit delta [K03048]
